Glyoxylate and dicarboxylate metabolism - Tateyamaria sp. SN3-11
KEGG pathway tate00630
Organism: Tateyamaria sp. SN3-11 (Prokaryotes > Bacteria > Alphaproteobacteria > Tateyamaria)
Derived from the reference map by orthology, which does not show that the pathway is active here.
Only part of this genome's gene assignments is listed here.
Class: Metabolism > Carbohydrate metabolism

Reactions:
- (R)-Methylmalonyl-CoA <=> Succinyl-CoA (R00833, EC 5.4.99.2). Catalysed by methylmalonyl-CoA mutase: scpA (ACMHLQ_05005).
- 2-Phosphoglycolate => Glycolate. 2-Phosphoglycolate + H2O <=> Glycolate + Orthophosphate (R01334, EC 3.1.3.18). Catalysed by phosphoglycolate phosphatase: ACMHLQ_19620.
- Glycolate + Oxygen <=> Glyoxylate + Hydrogen peroxide (R00475, EC 1.1.3.15). Catalysed by glycolate dehydrogenase FAD-binding subunit: glcE (ACMHLQ_13335).
- Glycine => L-Serine. 5,10-Methylenetetrahydrofolate + Glycine + H2O <=> Tetrahydrofolate + L-Serine (R00945, EC 2.1.2.1). Catalysed by glycine hydroxymethyltransferase: glyA (ACMHLQ_17785).
- Glycine => Ammonia. Glycine + Tetrahydrofolate + NAD+ <=> 5,10-Methylenetetrahydrofolate + Ammonia + CO2 + NADH + H+ (R01221, EC 1.4.1.27). Catalysed by glycine cleavage system T protein (aminomethyltransferase): gcvT (ACMHLQ_22810); glycine cleavage system H protein: gcvH (ACMHLQ_22805).
- (S)-Malate <=> Oxaloacetate. (S)-Malate + NAD+ <=> Oxaloacetate + NADH + H+ (R00342, EC 1.1.1.37). Catalysed by malate dehydrogenase: mdh (ACMHLQ_07825).
- Glycolate => Glyoxylate. Glycolate + Acceptor <=> Glyoxylate + Reduced acceptor (R00476, EC 1.1.99.14). Catalysed by glycolate dehydrogenase FAD-binding subunit: glcE.
- Acetate => Acetyl-CoA. ATP + Acetate + CoA <=> AMP + Diphosphate + Acetyl-CoA (R00235, EC 6.2.1.1). Catalysed by acetyl-CoA synthetase: acs (ACMHLQ_04130).
- 4-Hydroxy-2-oxoglutarate <=> Pyruvate + Glyoxylate (R00470, EC 4.1.3.42). Catalysed by 2-dehydro-3-deoxyphosphogluconate aldolase / (4S)-4-hydroxy-2-oxoglutarate aldolase: eda (ACMHLQ_15190).

Modules complete in this genome:
- Ethylmalonyl pathway (M00373)
